# Bacterial secretion system - Caldicellulosiruptor changbaiensis
KEGG pathway ccha03070
Organism: Caldicellulosiruptor changbaiensis (Prokaryotes > Bacteria > other Bacillota > Caldicellulosiruptor)
The steps and any description are KEGG's general ones. This genome's genes are matched to them by orthology.
Class: Environmental Information Processing > Membrane transport

Genes:
  secD (ELD05_02905): protein translocase subunit SecD [K03072]
  secF (ELD05_02910): protein translocase subunit SecF [K03074]
  secE (ELD05_05040): preprotein translocase subunit SecE [K03073]
  secG (ELD05_03595): preprotein translocase subunit SecG [K03075]
  secY (ELD05_04750): preprotein translocase subunit SecY [K03076]
  yajC (ELD05_01375): preprotein translocase subunit YajC [K03210]
  ELD05_13860: YidC/Oxa1 family membrane protein insertase [K03217]
  secA (ELD05_03640): preprotein translocase subunit SecA [K03070; EC 7.4.2.8]
  ftsY (ELD05_08335): signal recognition particle-docking protein FtsY [K03110]
  ELD05_05350: signal recognition particle protein [K03106; EC 3.6.5.4]
